One subsystem of Gut microbiome atlas model msp_1163, a genome-scale metabolic model of unclassified Ruminococcaceae (metagenomic species pangenome msp_1163): 3 reactions.
The model file names no subsystems; reactions are grouped by the subsystem or pathway that their identifiers have in BiGG, VMH, KEGG or MetaCyc, so a group may be only a fragment of its pathway.

1. Isocitrate:NADP+ oxidoreductase (decarboxylating), EC 1.1.1.42
   NADP + Isocitrate => NADPH + CO2 + 2-Oxoglutarate  (cytosol)

2. glutathione hydralase (periplasmic), EC 2.3.2.2, 3.4.11.4
   H2O + GSH <=> L-Glutamate + Cys-Gly  (cytosol)

3. membrane alanyl aminopeptidase, EC 3.4.11.2, 3.4.11.1, 3.4.11.23, 3.4.13.3
   H2O + Cys-Gly <=> Glycine + L-Cysteine  (cytosol)

Subsystem: Glutathione metabolism